Peptidoglycan biosynthesis in Polaribacter porphyrae

Class: Cell wall biogenesis. Proteins placed by automatic annotation (unreviewed entries).

Member: D-alanine--D-alanine ligase (EC 6.3.2.4). Genes: ddl (BTO18_05080, A0A2S7WLW7)
  2 D-alanine + ATP = D-alanyl-D-alanine + ADP + phosphate + H(+) [RHEA:11224]
Member: UDP-N-acetylmuramate dehydrogenase (EC 1.3.1.98). Genes: murB (BTO18_06510, A0A2S7WML4)
  UDP-N-acetyl-alpha-D-muramate + NADP(+) = UDP-N-acetyl-3-O-(1-carboxyvinyl)-alpha-D-glucosamine + NADPH + H(+) [RHEA:12248]
Member: glutamate racemase (EC 5.1.1.3). Genes: murI (BTO18_10365, A0A2S7WPL6)
  L-glutamate = D-glutamate [RHEA:12813]
Member: UDP-N-acetylmuramoyl-L-alanine--D-glutamate ligase (EC 6.3.2.9). Genes: murD (BTO18_16790, A0A2S7WT07)
  UDP-N-acetyl-alpha-D-muramoyl-L-alanine + D-glutamate + ATP = UDP-N-acetyl-alpha-D-muramoyl-L-alanyl-D-glutamate + ADP + phosphate + H(+) [RHEA:16429]
Member: UDP-N-acetylglucosamine 1-carboxyvinyltransferase (EC 2.5.1.7). Genes: murA (BTO18_04040, A0A2S7WMA9)
  phosphoenolpyruvate + UDP-N-acetyl-alpha-D-glucosamine = UDP-N-acetyl-3-O-(1-carboxyvinyl)-alpha-D-glucosamine + phosphate [RHEA:18681]
Member: UDP-N-acetylmuramate--L-alanine ligase (EC 6.3.2.8). Genes: murC (BTO18_16805, A0A2S7WT01)
  UDP-N-acetyl-alpha-D-muramate + L-alanine + ATP = UDP-N-acetyl-alpha-D-muramoyl-L-alanine + ADP + phosphate + H(+) [RHEA:23372]
Member: UDP-N-acetylmuramoyl-L-alanyl-D-glutamate--2,6-diaminopimelate ligase (EC 6.3.2.13). Genes: murE (BTO18_16780, A0A2S7WTS0)
  UDP-N-acetyl-alpha-D-muramoyl-L-alanyl-D-glutamate + meso-2,6-diaminopimelate + ATP = UDP-N-acetyl-alpha-D-muramoyl-L-alanyl-gamma-D-glutamyl-meso-2,6-diaminopimelate + ADP + phosphate + H(+) [RHEA:23676]
Member: UDP-N-acetylmuramoyl-tripeptide--D-alanyl-D-alanine ligase (EC 6.3.2.10). Genes: murF (BTO18_00635, A0A2S7WKF8)
  D-alanyl-D-alanine + UDP-N-acetyl-alpha-D-muramoyl-L-alanyl-gamma-D-glutamyl-meso-2,6-diaminopimelate + ATP = UDP-N-acetyl-alpha-D-muramoyl-L-alanyl-gamma-D-glutamyl-meso-2,6-diaminopimeloyl-D-alanyl-D-alanine + ADP + phosphate + H(+) [RHEA:28374]
Member: phospho-N-acetylmuramoyl-pentapeptide-transferase (EC 2.7.8.13). Genes: mraY (BTO18_16785, A0A2S7WT04)
  UDP-N-acetyl-alpha-D-muramoyl-L-alanyl-gamma-D-glutamyl-meso-2,6-diaminopimeloyl-D-alanyl-D-alanine + di-trans,octa-cis-undecaprenyl phosphate = di-trans,octa-cis-undecaprenyl diphospho-N-acetyl-alpha-D-muramoyl-L-alanyl-D-glutamyl-meso-2,6-diaminopimeloyl-D-alanyl-D-alanine + UMP [RHEA:28386]
Member: undecaprenyldiphospho-muramoylpentapeptide beta-N-acetylglucosaminyltransferase (EC 2.4.1.227). Genes: murG (BTO18_16800, A0A2S7WTD6)
  di-trans,octa-cis-undecaprenyl diphospho-N-acetyl-alpha-D-muramoyl-L-alanyl-D-glutamyl-meso-2,6-diaminopimeloyl-D-alanyl-D-alanine + UDP-N-acetyl-alpha-D-glucosamine = di-trans,octa-cis-undecaprenyl diphospho-[N-acetyl-alpha-D-glucosaminyl-(1->4)]-N-acetyl-alpha-D-muramoyl-L-alanyl-D-glutamyl-meso-2,6-diaminopimeloyl-D-alanyl-D-alanine + UDP + H(+) [RHEA:31227]
Other members. Genes: BTO18_12795 (A0A2S7WQY7)
